# Solute transport > channels > ligand-gated cation channel (GLR)

Organism: Fragaria vesca
Source: MapMan bin assignment (PLAZA 5.0)

Genes assigned to this bin (56):
FvH4_1g04591, FvH4_1g04600, FvH4_1g06680, FvH4_1g10191, FvH4_1g10192, FvH4_1g10210, FvH4_1g23730, FvH4_2g11260, FvH4_2g11280, FvH4_2g11310, FvH4_2g11331, FvH4_2g11340, FvH4_2g11350, FvH4_2g16810, FvH4_2g31980, FvH4_2g31990, FvH4_2g34350, FvH4_2g34370, FvH4_2g37130, FvH4_2g37131, FvH4_2g37140, FvH4_2g37150, FvH4_2g37160, FvH4_2g37161, FvH4_2g37163,
FvH4_2g37170, FvH4_2g37181, FvH4_2g37191, FvH4_3g08210, FvH4_3g08211, FvH4_3g08220, FvH4_3g18830, FvH4_3g22781, FvH4_3g22790, FvH4_3g22810, FvH4_3g32960, FvH4_3g32961, FvH4_4g08410, FvH4_4g31990, FvH4_4g31991, FvH4_5g13460, FvH4_5g21700, FvH4_5g23850, FvH4_5g23851, FvH4_5g25730, FvH4_6g06360, FvH4_6g22211, FvH4_6g43290, FvH4_6g43291, FvH4_7g07770,
FvH4_7g07820, FvH4_7g07830, FvH4_7g09130, FvH4_7g27980, FvH4_7g27990, FvH4_7g28010

Identifier: 24.3.9
Parent bin: Solute transport > channels
